Glycerophospholipid metabolism in Gemmatimonas aurantiaca T-27

Class: Membrane lipid metabolism. Proteins placed by automatic annotation (unreviewed entries).

Member: glycerol-3-phosphate dehydrogenase [NAD(P)(+)] (EC 1.1.1.94); glycerol-3-phosphate dehydrogenase (NAD(+)) (EC 1.1.1.8). Genes: gpsA (GAU_1603, C1A8T5)
  sn-glycerol 3-phosphate + NAD(+) = dihydroxyacetone phosphate + NADH + H(+) [RHEA:11092]
  sn-glycerol 3-phosphate + NADP(+) = dihydroxyacetone phosphate + NADPH + H(+) [RHEA:11096]
